L-histidine degradation into L-glutamate in Modestobacter italicus

Class: Amino-acid degradation. Proteins placed by automatic annotation (unreviewed entries).

Sub-pathway: N-formimidoyl-L-glutamate from L-histidine
Step 1 of 3: histidine ammonia-lyase (EC 4.3.1.3). Genes: hutH (MODMU_2221, I4EW93)
  L-histidine = trans-urocanate + NH4(+) [RHEA:21232]
Step 2 of 3: urocanate hydratase (EC 4.2.1.49). Genes: hutU (MODMU_2220, I4EW92)
  4-imidazolone-5-propanoate = trans-urocanate + H2O [RHEA:13101]
Step 3 of 3: imidazolonepropionase (EC 3.5.2.7). Genes: hutI (MODMU_2218, I4EW90)
  4-imidazolone-5-propanoate + H2O = N-formimidoyl-L-glutamate [RHEA:23660]
